# Dioxin degradation - Escherichia coli BL21(DE3)
KEGG pathway ebl00621
Organism: Escherichia coli BL21(DE3) (Prokaryotes > Bacteria > Enterobacteria > Escherichia)
Derived from the reference map by orthology, which does not show that the pathway is active here.
Class: Metabolism > Xenobiotics biodegradation and metabolism

## Reactions
- 2-Hydroxy-2,4-pentadienoate => 4-Hydroxy-2-oxopentanoate. 2-Hydroxy-2,4-pentadienoate + H2O <=> 4-Hydroxy-2-oxopentanoate (R02601, EC 4.2.1.80). Catalysed by 2-keto-4-pentenoate hydratase: mhpD (ECD_00304).
- 4-Hydroxy-2-oxopentanoate => Pyruvate + Acetaldehyde. Acetaldehyde + Pyruvate <=> 4-Hydroxy-2-oxopentanoate (R00750, EC 4.1.3.39). Catalysed by 4-hydroxy 2-oxovalerate aldolase: mhpE (ECD_00306).
- Acetaldehyde => Acetyl-CoA. Acetaldehyde + CoA + NAD+ <=> Acetyl-CoA + NADH + H+ (R00228, EC 1.2.1.10). Catalysed by acetaldehyde dehydrogenase: mhpF (ECD_00305).
- 2-Hydroxymuconate <=> gamma-Oxalocrotonate (R03966, EC 5.3.2.6). Catalysed by 4-oxalocrotonate tautomerase: pptA (ECD_01419).
